MapMan bin: Plant reproduction > flowering > flowering modulation > FRI-C transcription effector complex
Species: Solanum lycopersicum
Database: MapMan bin assignment (MapMan store resource 539)
Identifier: 28.1.3.4
Parent bin: Plant reproduction > flowering > flowering modulation
Child terms with annotated genes: Plant reproduction > flowering > flowering modulation > FRI-C transcription effector complex > scaffold component FRIGIDA (3); Plant reproduction > flowering > flowering modulation > FRI-C transcription effector complex > FLC-binding component SUF4 (2); Plant reproduction > flowering > flowering modulation > FRI-C transcription effector complex > component FES1 (11); Plant reproduction > flowering > flowering modulation > FRI-C transcription effector complex > component FLX (2)

Plant reproduction > flowering > flowering modulation > FRI-C transcription effector complex > scaffold component FRIGIDA (3):
LOC101253870 Solyc03g117910 Solyc03g117930

Plant reproduction > flowering > flowering modulation > FRI-C transcription effector complex > FLC-binding component SUF4 (2):
- LOC101252640 (protein SUPPRESSOR OF FRI 4)
- LOC101259016 (protein SUPPRESSOR OF FRI 4)

Plant reproduction > flowering > flowering modulation > FRI-C transcription effector complex > component FES1 (11):
Solyc12g040300, Solyc12g040280, Solyc04g064770, Solyc04g064800, Solyc12g040210, Solyc12g040240, Solyc03g006350, Solyc12g040270, LOC101261830, Solyc12g040250, Solyc12g040340

Plant reproduction > flowering > flowering modulation > FRI-C transcription effector complex > component FLX (2):
Solyc09g055700, LOC101250713
